A KEGG organism pathway
Organism: Candidatus Nitrosoglobus terrae (Prokaryotes > Bacteria > other Gammaproteobacteria > Nitrosoglobus)
The steps and any description are KEGG's general ones. This genome's genes are matched to them by orthology.

Reactions:
- Acetyl-CoA => Malonyl-CoA. ATP + Acetyl-CoA + HCO3- <=> ADP + Orthophosphate + Malonyl-CoA (R00742, EC 6.4.1.2). Catalysed by acetyl-CoA carboxylase, biotin carboxylase subunit: TAO_0130; acetyl-CoA carboxylase carboxyl transferase subunit alpha: TAO_0913; acetyl-CoA carboxylase carboxyl transferase subunit beta: TAO_1373; acetyl-CoA carboxylase biotin carboxyl carrier protein: TAO_0131.
- Succinate <=> Fumarate. Quinone + Succinate <=> Hydroquinone + Fumarate (R02164, EC 1.3.5.1). Catalysed by succinate dehydrogenase flavoprotein subunit: TAO_1493; succinate dehydrogenase iron-sulfur subunit: TAO_1492; succinate dehydrogenase cytochrome b subunit: TAO_1495; succinate dehydrogenase membrane anchor subunit: TAO_1494.
- Fumarate <=> (S)-Malate. (S)-Malate <=> Fumarate + H2O (R01082, EC 4.2.1.2). Catalysed by fumarate hydratase, class II: TAO_1032.
- Phosphoenolpyruvate => Oxaloacetate. Orthophosphate + Oxaloacetate <=> H2O + Phosphoenolpyruvate + CO2 (R00345, EC 4.1.1.31). Catalysed by phosphoenolpyruvate carboxylase: TAO_1559.
- Succinate => Succinyl-CoA. ATP + Succinate + CoA <=> ADP + Orthophosphate + Succinyl-CoA (R00405, EC 6.2.1.5). Catalysed by succinyl-CoA synthetase alpha subunit: TAO_0571; succinyl-CoA synthetase beta subunit: TAO_0570.
- 2-Oxoglutarate => Isocitrate. Isocitrate + NADP+ <=> 2-Oxoglutarate + CO2 + NADPH + H+ (R00267, EC 1.1.1.42). Catalysed by isocitrate dehydrogenase: TAO_0765.
- Isocitrate => cis-Aconitate. Isocitrate <=> cis-Aconitate + H2O (R01900, EC 4.2.1.3). Catalysed by aconitate hydratase A / 2-methylisocitrate dehydratase: TAO_1013.
- cis-Aconitate => Citrate. Citrate <=> cis-Aconitate + H2O (R01325, EC 4.2.1.3). Catalysed by aconitate hydratase A / 2-methylisocitrate dehydratase: TAO_1013.
- 10-Formyltetrahydrofolate => 5,10-Methenyltetrahydrofolate. 5,10-Methenyltetrahydrofolate + H2O <=> 10-Formyltetrahydrofolate + H+ (R01655, EC 3.5.4.9). Catalysed by methylenetetrahydrofolate dehydrogenase (NADP+) / methenyltetrahydrofolate cyclohydrolase: TAO_0843.
- 5,10-Methenyltetrahydrofolate => 5,10-Methylenetetrahydrofolate. 5,10-Methylenetetrahydrofolate + NADP+ <=> 5,10-Methenyltetrahydrofolate + NADPH (R01220, EC 1.5.1.5). Catalysed by methylenetetrahydrofolate dehydrogenase (NADP+) / methenyltetrahydrofolate cyclohydrolase: TAO_0843.
- 5,10-Methylenetetrahydrofolate => 5-Methyltetrahydrofolate. 5-Methyltetrahydrofolate + NAD+ <=> 5,10-Methylenetetrahydrofolate + NADH + H+ (R07168, EC 1.5.1.54). Catalysed by methylenetetrahydrofolate reductase (NADH): TAO_0514.
- Acetyl phosphate <=> Acetate. ATP + Acetate <=> ADP + Acetyl phosphate (R00315, EC 2.7.2.1). Catalysed by acetate kinase: TAO_1344.
- Acetate => Acetyl-CoA. ATP + Acetate + CoA <=> AMP + Diphosphate + Acetyl-CoA (R00235, EC 6.2.1.1). Catalysed by acetyl-CoA synthetase: TAO_0928.

Name of this pathway: Carbon fixation pathways in prokaryotes - Candidatus Nitrosoglobus terrae
KEGG pathway ntt00720
Class: Metabolism > Energy metabolism
